Sulfur metabolism in Anoxybacillus tepidamans PS2
Subsystem of EMBL GEMs Anoxybacillus tepidamans PS2, a genome-scale metabolic model of Anoxybacillus tepidamans PS2. It holds 3 reactions and 2 genes.
The model file names no subsystems; reactions are grouped by the subsystem or pathway that their identifiers have in BiGG, VMH, KEGG or MetaCyc, so a group may be only a fragment of its pathway.

1. Aminoacetaldehyde oxidation (ALDD31)
   Aminoacetaldehyde + H2O + NAD+ => Glycine + 2 H+ + NADH  (cytosol)
   Genes: WP_027409219.1

2. Adenosine 5'-phosphosulfate reductase; (APSR), EC 1.8.4.10
   Adenosine 5'-phosphosulfate + Reduced thioredoxin => AMP + 2 H+ + Sulfite + Oxidized thioredoxin  (cytosol)
   Genes: WP_027410736.1

3. Metanesulfonate reductase  NADPH2 (MSULR), EC 1.8.2.2
   3 H2O + 3 NADP+ + Methanethiol <=> 4 H+ + Methanesulfonate + 3 NADPH  (cytosol)